MapMan bin: Protein biosynthesis > organelle machinery > plastidial ribosome > large ribosomal subunit proteome > component psPSRP5
Species: Oryza sativa Kitaake
Database: MapMan bin assignment (PLAZA 5.0)
Identifier: 17.7.2.1.32
Parent bin: Protein biosynthesis > organelle machinery > plastidial ribosome > large ribosomal subunit proteome

Genes assigned to this bin (1):
- OsKitaake01g126500
